AGORA2 Candidatus Dorea massiliensis AP6: Starch and sucrose metabolism
Organism: Candidatus Dorea massiliensis AP6
7 reactions and 6 genes.

1. 1,4-beta-D-Glucan glucohydrolase, EC 3.2.1.21
   cellobiose + H2O => 2 D-glucose  (cytosol)
   Genes: BN347_RS06565

2. beta-glucosidase (methyl-alpha-D-glucoside), EC 3.2.1.21
   H2O + alpha-Methyl-D-glucoside <=> D-glucose + methanol  (cytosol)
   Genes: BN347_RS06565

3. beta-glucosidase, EC 3.2.1.21
   H2O + beta-Methylglucoside <=> D-glucose + methanol  (cytosol)
   Genes: BN347_RS06565

4. glycogen synthase (ADPGlc), EC 2.4.1.21
   ADP alpha-D-glucoside(2-) => ADP + Glycogen + H+  (cytosol)
   Genes: BN347_RS13015

5. glycogen phosphorylase
   Glycogen + phosphate => D-Glucose 1-phosphate  (cytosol)
   Genes: BN347_RS13010

6. Alpha-Glucosidase, EC 3.2.1.20
   H2O + Maltose => 2 D-glucose  (cytosol)
   Genes: BN347_RS00790 or BN347_RS02950

7. maltose O-acetyltransferase, EC 2.3.1.79
   Acetyl-CoA + Maltose <=> Acetyl-maltose + CoA  (cytosol)
   Genes: BN347_RS00785

Genes: BN347_RS06565, BN347_RS13010, BN347_RS13015, BN347_RS00790, BN347_RS02950, BN347_RS00785